# RNA biosynthesis > transcriptional regulation > transcriptional repression > transcriptional repressor (TIE/SPL)

Organism: Tarenaya hassleriana
Source: MapMan bin assignment (PLAZA 5.0)

Genes assigned to this bin (5):
THA.LOC104799901, THA.LOC104804017, THA.LOC104809278, THA.LOC104814244, THA.LOC104814562

Identifier: 15.5.51.4
Parent bin: RNA biosynthesis > transcriptional regulation > transcriptional repression
